TRIP12: predicted functional interactions
Reactome functional interaction network. Organism: Homo sapiens.

TRIP12 has a predicted functional interaction (classifier score) with MDC1 (0.88), NPM1 (0.88), RPA2 (0.89), UBE2D1 (0.92), UBE2D4 (0.92), UBE4B (0.89), USP7 (0.90).